Polypeptide chain elongation in Nesterenkonia sphaerica

Class: Protein biosynthesis. Proteins placed by automatic annotation (unreviewed entries).

Other members. Genes: efp (FEF27_02015, A0A5R9ALA2)
